Photosynthesis > CAM/C4 photosynthesis > phosphoenolpyruvate (PEP) carboxylase activity > PEP carboxylase
Arabidopsis thaliana, MapMan bin assignment (Mercator4 X4, Ensembl Plants 39)

Identifier: 1.4.1.1
Parent bin: Photosynthesis > CAM/C4 photosynthesis > phosphoenolpyruvate (PEP) carboxylase activity

Genes assigned to this bin (3):
- PPC2 (phosphoenolpyruvate carboxylase 2)
- PPC3 (phosphoenolpyruvate carboxylase 3)
- PPC1 (phosphoenolpyruvate carboxylase 1)
